Phenylpropanoid biosynthesis

Organism: Citrus clementina
Source: Plant Reactome R-CCL-1119316; GO: phenylpropanoid biosynthetic process (GO:0009699)

Inferred computationally, by protein orthology, from the curated rice pathway; names of forms and residue numbers follow that pathway's proteins.

Part of: Secondary metabolism

Steps, following the curated links (steps without a link are placed after those that make their inputs):

Reaction 1: 4-coumaroyl-CoA+coumaroyl-CoA+NADPH->coumaraldehyde+NADP++coenzyme A
Reaction: 4-coumaroyl-CoA + coumaroyl-CoA + NADPH + H+ → coumaraldehyde + NADP+ + CoA-SH
Location: cytosol
Catalyst: Homologues of cinnamoyl-CoA reductase (LOC_OS08G34280.1), cinnamoyl-CoA reductase (NADP+) activity (EC 1.2.1.44)
Where:
  CoA-SH = coenzyme A(4-)
  Homologues of cinnamoyl-CoA reductase (LOC_OS08G34280.1) = any of LOC18035881, LOC18037660
Followed by: step 2

Reaction 2: coumaraldehyde+NADPH->coumaryl-alcohol+NADP+
Reaction: coumaraldehyde + NADPH + H+ → coumaryl-alcohol + NADP+
Location: cytosol

Reaction 3: feruloyl-CoA+NADPH->coniferyl aldehyde+NADP++coenzyme A
Reaction: feruloyl-CoA + NADPH → coniferyl aldehyde + NADP+ + CoA-SH
Location: cytosol
Catalyst: Homologues of cinnamoyl-CoA reductase (LOC_OS08G34280.1), cinnamoyl-CoA reductase (NADP+) activity (EC 1.2.1.44)
Where:
  feruloyl-CoA = trans-feruloyl-CoA
Followed by: step 4, step 5

Reaction 4: coniferyl aldehyde+NADPH+O2->5-hydroxy-coniferaldehyde+NADP++H2O
Reaction: NADPH + O2 + H+ + coniferyl aldehyde → 5-hydroxy-coniferaldehyde + NADP+ + H2O
Location: cytosol
Catalyst: Homologues of cytochrome P450 (LOC_OS10G36848.1), monooxygenase activity
Where:
  Homologues of cytochrome P450 (LOC_OS10G36848.1) = any of LOC18034203, LOC18036838

Reaction 5: coniferyl aldehyde+NADPH->coniferyl alcohol+NADP+
Reaction: coniferyl aldehyde + NADPH + H+ → coniferyl alcohol + NADP+
Location: cytosol
Catalyst: LOC18035333, cinnamyl-alcohol dehydrogenase activity (EC 1.1.1.195)
Where:
  coniferyl alcohol = coniferol

Reaction 6: 4-coumaroylshikimate+NADPH+O2->caffeoylshikimate+NADP++H2O
Reaction: 4-coumaroylshikimate + NADPH + H+ + O2 → caffeoylshikimate + NADP+ + H2O
Location: cytosol
Catalyst: Homologues of 5-O-(4-coumaroyl)-D-quinate 3'-monooxygenase (LOC_OS05G41440.1), monooxygenase activity
Where:
  4-coumaroylshikimate = 4-coumaroylshikimic acid
  Homologues of 5-O-(4-coumaroyl)-D-quinate 3'-monooxygenase (LOC_OS05G41440.1) = any of CICLE_v10019813mg, LOC18039759, CICLE_v10003647mg, LOC18040739

Reaction 7: 4-coumaroylquinate+NADPH+O2->caffeoylquinate+NADP++H2O
Reaction: 4-coumaroylquinate + NADPH + H+ + O2 → caffeoylquinate + NADP+ + H2O
Location: cytosol
Catalyst: Homologues of 5-O-(4-coumaroyl)-D-quinate 3'-monooxygenase (LOC_OS05G41440.1), monooxygenase activity

Reaction 8: sinapaldehyde+NADPH->sinapyl-alcohol+NADP+
Reaction: sinapaldehyde + NADPH + H+ → sinapyl-alcohol + NADP+
Location: cytosol
Catalyst: LOC18035333, cinnamyl-alcohol dehydrogenase activity (EC 1.1.1.195)
Where:
  sinapaldehyde = (E)-sinapaldehyde

Genes (9): CICLE_v10003647mg, CICLE_v10019813mg, LOC18034203, LOC18035333, LOC18035881, LOC18036838, LOC18037660, LOC18039759, LOC18040739